MapMan bin: Vesicle trafficking > post-Golgi trafficking > vesicle tethering > RAB-GTPase activities > D-class RAB GTPase
Species: Selaginella moellendorffii
Database: MapMan bin assignment (PLAZA 5.0)
Identifier: 22.3.4.1.4
Parent bin: Vesicle trafficking > post-Golgi trafficking > vesicle tethering > RAB-GTPase activities

Genes assigned to this bin (2):
- SMO139G0050
- SMO147G0377
